A KEGG organism pathway
Organism: Blautia hansenii (Prokaryotes > Bacteria > Clostridia > Blautia)
The steps and any description are KEGG's general ones. This genome's genes are matched to them by orthology.

Reactions
  L-Glutamate => L-Glutamyl 5-phosphate. ATP + L-Glutamate <=> ADP + L-Glutamyl 5-phosphate (R00239, EC 2.7.2.11). Catalysed by glutamate 5-kinase: proB (CGC63_07295).
  L-Glutamyl 5-phosphate => L-Glutamate 5-semialdehyde. L-Glutamate 5-semialdehyde + Orthophosphate + NADP+ <=> L-Glutamyl 5-phosphate + NADPH + H+ (R03313, EC 1.2.1.41). Catalysed by glutamate-5-semialdehyde dehydrogenase: CGC63_03250.

This pathway is Carbapenem biosynthesis - Blautia hansenii.
KEGG pathway bhan00332
Class: Metabolism > Biosynthesis of other secondary metabolites

Carbapenems are broad-spectrum beta-lactam antibiotics, which are often considered as the antibiotics of last resort. A naturally occurring carbapenem, thienamycin, was first discovered in Streptomyces cattleya. This diagram shows how a simple carbapenem, carbapenem-3-carboxylate, is synthesized from malonyl-CoA and pyrroline-5-carboxylate. For structurally complex carbapenems, such as thienamycin, olivanic acid, epi-thienamycin and carbapenems of the OA-6129 group, uncertainty remains about the mechanism and timing for the inversion of the C-5 carbapenam bridgehead, the desaturation of the C-2/C-3 bond and the attachment of the C-2 and C-6 side chains.
